Organism: Mesobacillus foraminis. Proteins placed by automatic annotation (unreviewed entries).

Other members. Genes: EV146_101434 (A0A4R2BNA8)

Pathway: xylan degradation (glycan degradation) in Mesobacillus foraminis.
